# Amino acid metabolism > biosynthesis > glutamate family > glutamate-derived amino acids > proline

Organism: Brassica rapa
Source: MapMan bin assignment (PLAZA 5.0)

Amino acid metabolism > biosynthesis > glutamate family > glutamate-derived amino acids > proline > main pathway (7):
- BraA03t10007Z
- BraA03t11461Z
- BraA04t16146Z
- BraA04t18483Z
- BraA05t19627Z
- BraA09t40312Z
- BraA10t44452Z

Amino acid metabolism > biosynthesis > glutamate family > glutamate-derived amino acids > proline > alternative pathway (1):
- BraA06t27476Z

Identifier: 4.1.1.1.4
Parent bin: Amino acid metabolism > biosynthesis > glutamate family > glutamate-derived amino acids
Child terms with annotated genes: Amino acid metabolism > biosynthesis > glutamate family > glutamate-derived amino acids > proline > main pathway (7); Amino acid metabolism > biosynthesis > glutamate family > glutamate-derived amino acids > proline > alternative pathway (1)
